Nucleotide metabolism

Organism: Oryza nivara
Source: Plant Reactome R-ONI-5655149; GO: nucleotide metabolic process (GO:0009117)

Inferred computationally, by protein orthology, from the curated rice pathway; names of forms and residue numbers follow that pathway's proteins.

Part of: Metabolism and regulation
Sub-pathways:
- PRPP biosynthesis I
- Ureide biosynthesis

Members (sub-pathways included) (11): ONIVA01G33590, ONIVA01G43030, ONIVA01G50810, ONIVA02G02120, ONIVA02G32860, ONIVA03G21740, ONIVA06G24980, ONIVA10G12680, ONIVA10G14210, ONIVA11G04460, ONIVA12G03900